L-arabinose degradation via L-ribulose in Nanchangia anserum

Class: Carbohydrate degradation. Proteins placed by automatic annotation (unreviewed entries).

Sub-pathway: D-xylulose 5-phosphate from L-arabinose (bacterial route)
Step 1 of 3: L-arabinose isomerase (EC 5.3.1.4). Genes: araA (H8R10_06295, A0A8I0GBP9)
  beta-L-arabinopyranose = L-ribulose [RHEA:14821]
